Organism: Homo sapiens

Predicted complexes listed under this subunit:
[this subunit], MICAL3 [hu.MAP3]
SORBS2, [this subunit], BASP1, LZTFL1 [hu.MAP2]
SORBS2, [this subunit], FLNC, PPP1R9B, HSPB7 [hu.MAP2]
TRIO, [this subunit], SIGLEC10, EML4 [Compleat, NetworkBlast]

Subunit: FLNA